Pathway: Glycerophospholipid metabolism - Cupriavidus basilensis
KEGG pathway cbw00564
Organism: Cupriavidus basilensis (Prokaryotes > Bacteria > Betaproteobacteria > Cupriavidus)
The steps and any description are KEGG's general ones. This genome's genes are matched to them by orthology.
Class: Metabolism > Lipid metabolism

## Phosphatidylethanolamine (PE) biosynthesis, PA => PS => PE (module M00093, complete in this genome)
(1) Phosphatidate => CDP-diacylglycerol. CTP + Phosphatidate <=> Diphosphate + CDP-diacylglycerol (R01799, EC 2.7.7.41). Catalysed by phosphatidate cytidylyltransferase: RR42_m2398, RR42_s2133.
(2) CDP-diacylglycerol => Phosphatidylserine. CDP-diacylglycerol + L-Serine <=> CMP + Phosphatidylserine (R01800, EC 2.7.8.8). Catalysed by CDP-diacylglycerol---serine O-phosphatidyltransferase: RR42_m1127, RR42_s1453.
(3) Phosphatidylserine => Phosphatidylethanolamine. Phosphatidylserine <=> Phosphatidylethanolamine + CO2 (R02055, EC 4.1.1.65). Catalysed by phosphatidylserine decarboxylase: RR42_m1126.

## Further reactions
  1,2-Diacyl-sn-glycerol => Phosphatidate. ATP + 1,2-Diacyl-sn-glycerol <=> ADP + Phosphatidate (R02240, EC 2.7.1.107). Catalysed by diacylglycerol kinase (ATP): RR42_m1114.
  Phosphatidylcholine => Choline phosphate + 1,2-Diacyl-sn-glycerol. Phosphatidylcholine + H2O <=> 1,2-Diacyl-sn-glycerol + Choline phosphate (R01312, EC 3.1.4.3). Catalysed by phospholipase C: RR42_s1454, RR42_s1556.
  sn-Glycero-3-phosphocholine => sn-Glycerol 3-phosphate + Choline. sn-Glycero-3-phosphocholine + H2O <=> Choline + sn-Glycerol 3-phosphate (R01030, EC 3.1.4.46). Catalysed by glycerophosphoryl diester phosphodiesterase: RR42_m0557, RR42_m2623.
  sn-Glycerol 3-phosphate <=> Glycerone phosphate. sn-Glycerol 3-phosphate + NAD+ <=> Glycerone phosphate + NADH + H+ (R00842, EC 1.1.1.94). Catalysed by glycerol-3-phosphate dehydrogenase (NAD(P)+): RR42_m0376.
  1-Acyl-sn-glycerol 3-phosphate => Phosphatidate. Phosphatidate + CoA <=> 1-Acyl-sn-glycerol 3-phosphate + Acyl-CoA (R02241, EC 2.3.1.51). Catalysed by 1-acyl-sn-glycerol-3-phosphate acyltransferase: RR42_m0577, RR42_m3229.
  sn-Glycerol 3-phosphate <=> Glycerone phosphate. sn-Glycerol 3-phosphate + NADP+ <=> Glycerone phosphate + NADPH + H+ (R00844, EC 1.1.1.94). Catalysed by glycerol-3-phosphate dehydrogenase (NAD(P)+): RR42_m0376.
  sn-Glycerol 3-phosphate <=> Glycerone phosphate. sn-Glycerol 3-phosphate + FAD <=> Glycerone phosphate + FADH2 (R00848, EC 1.1.5.3). Catalysed by glycerol-3-phosphate dehydrogenase: RR42_m2805, RR42_m3410.
  sn-Glycerol 3-phosphate => 1-Acyl-sn-glycerol 3-phosphate. Acyl phosphate + sn-Glycerol 3-phosphate <=> 1-Acyl-sn-glycerol 3-phosphate + Orthophosphate (R12241, EC 2.3.1.275). Catalysed by acyl phosphate:glycerol-3-phosphate acyltransferase: RR42_m0686.
  Phosphatidylethanolamine => Ethanolamine phosphate + 1,2-Diacyl-sn-glycerol. Phosphatidylethanolamine + H2O <=> 1,2-Diacyl-sn-glycerol + Ethanolamine phosphate (R02052, EC 3.1.4.3). Catalysed by phospholipase C: RR42_s1454, RR42_s1556.
  Ethanolamine <=> Acetaldehyde. Ethanolamine <=> Acetaldehyde + Ammonia (R00749, EC 4.3.1.7). Catalysed by ethanolamine ammonia-lyase large subunit: RR42_s0101; ethanolamine ammonia-lyase small subunit: RR42_s0102.
  sn-Glycero-3-phosphoethanolamine => Ethanolamine + sn-Glycerol 3-phosphate. sn-Glycero-3-phosphoethanolamine + H2O <=> Ethanolamine + sn-Glycerol 3-phosphate (R01470, EC 3.1.4.46). Catalysed by glycerophosphoryl diester phosphodiesterase: RR42_m0557, RR42_m2623.
  CDP-diacylglycerol => Phosphatidate. CDP-diacylglycerol + H2O <=> CMP + Phosphatidate (R01797, EC 3.6.1.26). Catalysed by CDP-diacylglycerol pyrophosphatase: RR42_s1426.
  CDP-diacylglycerol => Phosphatidylglycerophosphate. CDP-diacylglycerol + sn-Glycerol 3-phosphate <=> CMP + Phosphatidylglycerophosphate (R01801, EC 2.7.8.5). Catalysed by CDP-diacylglycerol---glycerol-3-phosphate 3-phosphatidyltransferase: RR42_m2840.
  Phosphatidylglycerophosphate => Phosphatidylglycerol. Phosphatidylglycerophosphate + H2O <=> Phosphatidylglycerol + Orthophosphate (R02029, EC 3.1.3.27). Catalysed by phosphatidylglycerophosphatase A: RR42_m3586.
  Phosphatidylglycerol => 1,2-Diacyl-sn-glycerol + 1,2-Diacyl-sn-glycerol. Phosphatidylglycerol + H2O <=> 1,2-Diacyl-sn-glycerol + sn-Glycerol 3-phosphate (R02027, EC 3.1.4.3). Catalysed by phospholipase C: RR42_s1454, RR42_s1556.
  Phosphatidylglycerol => Cardiolipin. 2 Phosphatidylglycerol <=> Cardiolipin + Glycerol (R07390, EC 2.7.8.-). Catalysed by cardiolipin synthase A/B: RR42_m0513, RR42_s1754.
  Phosphatidylglycerol => Cardiolipin. Phosphatidylglycerol + Phosphatidylethanolamine <=> Cardiolipin + Ethanolamine (R11062, EC 2.7.8.-). Catalysed by cardiolipin synthase C: RR42_s1687.

## Modules complete in this genome
  Phosphatidylethanolamine (PE) biosynthesis, PA => PS => PE (M00093)
